(R)-pantothenate biosynthesis in Candidatus Aquirickettsiella gammari

Class: Cofactor biosynthesis. Proteins placed by automatic annotation (unreviewed entries).

Sub-pathway: (R)-pantoate from 3-methyl-2-oxobutanoate
Step 1 of 2: 3-methyl-2-oxobutanoate hydroxymethyltransferase (EC 2.1.2.11). Genes: panB (CFE62_005235, A0A370CH62)
  (6R)-5,10-methylene-5,6,7,8-tetrahydrofolate + 3-methyl-2-oxobutanoate + H2O = 2-dehydropantoate + (6S)-5,6,7,8-tetrahydrofolate [RHEA:11824]

Sub-pathway: (R)-pantothenate from (R)-pantoate and beta-alanine
Step 1 of 1: pantoate--beta-alanine ligase (AMP-forming) (EC 6.3.2.1). Genes: panC (CFE62_005240, A0A370CI79)
  (R)-pantoate + beta-alanine + ATP = (R)-pantothenate + AMP + diphosphate + H(+) [RHEA:10912]
